A KEGG organism pathway
Organism: Microbacterium caowuchunii (Prokaryotes > Bacteria > Actinomycetota > Microbacterium)
Projected from a reference pathway through KEGG orthologs, so not all of it need apply to this organism.

## Reactions
- 3-Ketoglutaryl-[acp] methyl ester => 3-Hydroxyglutaryl-[acp] methyl ester. 3-Ketoglutaryl-[acp] methyl ester + NADPH + H+ <=> 3-Hydroxyglutaryl-[acp] methyl ester + NADP+ (R10116, EC 1.1.1.100). Catalysed by 3-oxoacyl-[acyl-carrier protein] reductase: F6J84_07390, F6J84_09685, F6J84_14080, F6J84_14655.
- 3-Ketopimeloyl-[acp] methyl ester => 3-Hydroxypimeloyl-[acp] methyl ester. 3-Ketopimeloyl-[acp] methyl ester + NADPH + H+ <=> 3-Hydroxypimeloyl-[acp] methyl ester + NADP+ (R10120, EC 1.1.1.100). Catalysed by 3-oxoacyl-[acyl-carrier protein] reductase: F6J84_07390, F6J84_09685, F6J84_14080, F6J84_14655.
- Biotin => Biotinyl-5'-AMP. ATP + Biotin <=> Diphosphate + Biotinyl-5'-AMP (R01074, EC 6.3.4.15). Catalysed by BirA family transcriptional regulator, biotin operon repressor / biotin---[acetyl-CoA-carboxylase] ligase: F6J84_11440.
- Biotinyl-5'-AMP => Holo-[carboxylase]. Biotinyl-5'-AMP + Apo-[carboxylase] <=> AMP + Holo-[carboxylase] (R05145, EC 6.3.4.15). Catalysed by BirA family transcriptional regulator, biotin operon repressor / biotin---[acetyl-CoA-carboxylase] ligase: F6J84_11440.

This pathway is Biotin metabolism - Microbacterium caowuchunii.
KEGG pathway mcaw00780
Class: Metabolism > Metabolism of cofactors and vitamins

Biotin (vitamin H or vitamin B7) is the essential cofactor of biotin-dependent carboxylases, such as pyruvate carboxylase and acetyl-CoA carboxylase. Mammals cannot synthesize biotin, while in bacteria, fungi, and plants it is synthesized from pimelate thioester through different pathways. In E. coli and many organisms, pimelate thioester is derived from malonyl-ACP. The pathway starts with the methylation to malonyl-ACP methyl ester, followed by the fatty acid chain elongation cycle to form pimeloyl-ACP methyl ester, which is then demethylated to form pimeloyl-ACP. Pimeloyl-ACP is converted to biotin through the final four steps in the biotin bicyclic ring assembly, which are conserved among biotin-producing organisms. In B. subtilis, biotin is derived from pimeloyl-ACP formed by oxidative cleavage of long-chain acyl-ACPs. Some bacteria synthesize biotin from pimeloyl-CoA derived from pimelate. Biotin is covalently attached to biotin-dependent carboxylase by biotin protein ligase, also known as holocarboxylase synthase in mammals, to form an active holocarboxylase. After degradation of the biotinylated carboxylase into biocytin, it is further degraded by biotinidase to release free biotin, which is recycled in holocarboxylase synthesis. Biotin is catabolized by beta-oxidation of the valeric acid side chain or oxidation of sulfur in the heterocyclic ring.
